Organism: Manihot esculenta
Source: MapMan bin assignment (MapMan store resource 540)

Genes assigned to this bin (1):
- LOC110617408 (chaperone protein ClpB1)

MapMan bin: External stimuli response > temperature > heat response > cytosolic chaperone (Hsp101)
Identifier: 26.4.2.3
Parent bin: External stimuli response > temperature > heat response
